# Coenzyme metabolism > chlorophyll metabolism > chlorophyll catabolism > PAO-phyllobilin pathway > red chlorophyll catabolite reductase (RCCR)

Organism: Beta vulgaris
Source: MapMan bin assignment (PLAZA 5.0)

Genes assigned to this bin (1):
- EL10Ac6g15748

Identifier: 7.13.2.5.4
Parent bin: Coenzyme metabolism > chlorophyll metabolism > chlorophyll catabolism > PAO-phyllobilin pathway
